Hyaluronan biosynthesis in Dissostichus mawsoni

Class: Glycan biosynthesis. Proteins placed by automatic annotation (unreviewed entries).

Member: hyaluronan synthase (EC 2.4.1.212). Genes: F7725_018832 (A0A7J5XSK7)
  N-acetyl-beta-D-glucosaminyl-(1->4)-[hyaluronan](n) + UDP-alpha-D-glucuronate = [hyaluronan](n+1) + UDP + H(+) [RHEA:12528]
  [hyaluronan](n) + UDP-N-acetyl-alpha-D-glucosamine = N-acetyl-beta-D-glucosaminyl-(1->4)-[hyaluronan](n) + UDP + H(+) [RHEA:20465]
